# Oxidative phosphorylation - Erythrobacter neustonensis
KEGG pathway pns00190
Organism: Erythrobacter neustonensis (Prokaryotes > Bacteria > Alphaproteobacteria > Erythrobacter)
The steps and any description are KEGG's general ones. This genome's genes are matched to them by orthology.
Class: Metabolism > Energy metabolism

Reactions:
- Ubiquinone + NADH + H+ => Ubiquinol + NAD+. Ubiquinone + NADH + H+ + 4 H+ <=> Ubiquinol + NAD+ + 4 H+ (R11945, EC 7.1.1.2). Catalysed by NADH-quinone oxidoreductase subunit C: A9D12_12670.

Other genes on the map:
- A9D12_12680: NADH-quinone oxidoreductase subunit
- A9D12_12675: NADH-quinone oxidoreductase subunit

Modules complete in this genome:
- Cytochrome c oxidase, cbb3-type (M00156)
- NADH:quinone oxidoreductase, prokaryotes (M00144)
- Succinate dehydrogenase, prokaryotes (M00149)
- Cytochrome bc1 complex respiratory unit (M00151)
- Cytochrome c oxidase, prokaryotes (M00155)
- F-type ATPase, prokaryotes and chloroplasts (M00157)
